Gluconeogenesis in Fontisphaera persica B-154

Genome GCF_024832785.1 (Verrucomicrobiota); 3 of 6 orthologous groups present.

- PpsA, Phosphoenolpyruvate synthase/pyruvate phosphate dikinase (COG0574; EC 2.7.9.1;EC 2.7.9.2): NXS98_RS04240 (WP_283847229.1, 880 aa), NXS98_RS13695 (WP_283845580.1, 916 aa)
  pyruvate + phosphate + ATP = phosphoenolpyruvate + AMP + diphosphate + H(+); pyruvate + ATP + H2O = phosphoenolpyruvate + AMP + phosphate + 2 H(+)
- PckG, Phosphoenolpyruvate carboxykinase, GTP-dependent (COG1274; EC 4.1.1.32): NXS98_RS03440 (WP_283847072.1, 599 aa)
  oxaloacetate + GTP = phosphoenolpyruvate + GDP + CO2
- SuhB, Archaeal fructose-1,6-bisphosphatase (COG0483; EC 3.1.3.11): NXS98_RS05020 (WP_283847382.1, 274 aa)
  beta-D-fructose 1,6-bisphosphate + H2O = beta-D-fructose 6-phosphate + phosphate
Not found in this genome: PckA (COG1866), Fbp (COG0158), FbpC (COG3855)
